Protein biosynthesis > ribosome biogenesis > large ribosomal subunit (LSU) > LSU processome > 60S ribosomal subunit cytoplasmic maturation > ribosome assembly GTPase (LSG1)
Musa acuminata, MapMan bin assignment (PLAZA 5.0)

Identifier: 17.1.2.2.3.1
Parent bin: Protein biosynthesis > ribosome biogenesis > large ribosomal subunit (LSU) > LSU processome > 60S ribosomal subunit cytoplasmic maturation

Genes assigned to this bin (1):
- Ma07_g07840
